EMBL GEMs Flexilinea flocculi TC1: Transport, Outer Membrane
Organism: Flexilinea flocculi TC1
3 reactions.
The model file names no subsystems; reactions are grouped by the subsystem or pathway that their identifiers have in BiGG, VMH, KEGG or MetaCyc, so a group may be only a fragment of its pathway.

1. Ketogluconate transport via diffusion  extracellular to periplasm
   2-Dehydro-D-gluconate [extracellular space] ⇌ 2-Dehydro-D-gluconate [periplasm]

2. Arsenate transporter (extracellular to periplasm)
   Arsenate [extracellular space] ⇌ Arsenate [periplasm]

3. 4-hydroxyphenylacetate transport via diffusion (extracellular to periplasm)
   4-Hydroxyphenylacetate [extracellular space] ⇌ 4-Hydroxyphenylacetate [periplasm]